Organism: Coffea canephora
Source: MapMan bin assignment (PLAZA 5.0)

Genes assigned to this bin (1):
- Cc10_g07230

MapMan bin: Cell cycle organisation > mitosis and meiosis > meiotic recombination > meiotic crossover > class I interference-sensitive crossover pathway > transverse filament protein of synaptonemal complex (ZYP1/ZIP1)
Identifier: 13.3.5.5.1.3
Parent bin: Cell cycle organisation > mitosis and meiosis > meiotic recombination > meiotic crossover > class I interference-sensitive crossover pathway
